Organism: Novosphingobium sediminis. Proteins placed by automatic annotation (unreviewed entries).

Sub-pathway: L-homocysteine from O-succinyl-L-homoserine
Step 1 of 1. Genes: metZ (NSE01_22160, A0A512AL41)
  O-succinyl-L-homoserine + hydrogen sulfide = L-homocysteine + succinate [RHEA:27826]

Sub-pathway: L-homoserine from L-aspartate
Step 1 of 3: aspartate kinase (EC 2.7.2.4). Genes: NSE01_21750 (A0A512AKX3)
  L-aspartate + ATP = 4-phospho-L-aspartate + ADP [RHEA:23776]
Step 2 of 3: aspartate-semialdehyde dehydrogenase (EC 1.2.1.11). Genes: asd (NSE01_32080, A0A512ANV5)
  L-aspartate 4-semialdehyde + phosphate + NADP(+) = 4-phospho-L-aspartate + NADPH + H(+) [RHEA:24284]

Sub-pathway: L-methionine from L-homocysteine (MetH route)
Step 1 of 1: methionine synthase (EC 2.1.1.13). Genes: NSE01_14310 (A0A512AIR7)
  (6S)-5-methyl-5,6,7,8-tetrahydrofolate + L-homocysteine = (6S)-5,6,7,8-tetrahydrofolate + L-methionine [RHEA:11172]

Sub-pathway: O-acetyl-L-homoserine from L-homoserine
Step 1 of 1: homoserine O-acetyltransferase (EC 2.3.1.31). Genes: metA (NSE01_15620, A0A512AJ56)
  L-homoserine + acetyl-CoA = O-acetyl-L-homoserine + CoA [RHEA:13701]

Not placed at a step:
Other members. Genes: NSE01_20630 (A0A512AKM4)

Pathway: L-methionine biosynthesis via de novo pathway (amino-acid biosynthesis) in Novosphingobium sediminis.
